Pyruvate metabolism in Lyngbya sp. PCC 8106
Subsystem of Lyngbya_sp__PCC_8106_net_KBase_model (jackmeersman/ComputationalBiologyResearch), a genome-scale metabolic model of Lyngbya sp. PCC 8106. It holds 8 reactions and 12 genes.
The model file names no subsystems; reactions are grouped by the subsystem or pathway that their identifiers have in BiGG, VMH, KEGG or MetaCyc, so a group may be only a fragment of its pathway.

reaction | equation | compartment | EC | gene rule | PMID
rxn00251_c0: phosphate oxaloacetate carboxy lyase adding phosphatephosphoenolpyruvate forming | Phosphate + Oxaloacetate + H+ <=> H2O + CO2 + Phosphoenolpyruvate | cytosol_0 | 4.1.1.31 | kb|g.761.peg.6052 or kb|g.761.peg.1862 | -
rxn00145_c0: (S)-Lactate:ferricytochrome-c 2-oxidoreductase | 2 Cytochrome c3+ + L-Lactate <=> Pyruvate + 2 H+ + 2 Cytochrome c2+ | cytosol_0 | 1.1.2.3 | kb|g.761.peg.862 | -
rxn00147_c0: ATP:pyruvate,water phosphotransferase | H2O + ATP + Pyruvate => Phosphate + AMP + Phosphoenolpyruvate + 3 H+ | cytosol_0 | 2.7.9.2 | kb|g.761.peg.2332 or kb|g.761.peg.1407 or kb|g.761.peg.4463 or kb|g.761.peg.4294 | -
rxn00227_c0: Acetyl phosphate phosphohydrolase | H2O + Acetylphosphate => Phosphate + Acetate + H+ | cytosol_0 | 3.6.1.7 | kb|g.761.peg.3900 | -
rxn00161_c0: (S)-Malate:NADP+ oxidoreductase(oxaloacetate-decarboxylating) | NADP + L-Malate => NADPH + CO2 + Pyruvate | cytosol_0 | 1.1.1.40 | kb|g.761.peg.5277 | -
rxn00542_c0: S lactate acetaldehyde lyase formate forming | L-Lactate <=> Formate + Acetaldehyde | cytosol_0 | 4.1.2.36 | kb|g.761.peg.6062 | -
rxn01274_c0: S Lactoylglutathione hydrolase | H2O + (R)-S-Lactoylglutathione => GSH + H+ + D-Lactate | cytosol_0 | 3.1.2.6 | kb|g.761.peg.2914 | -
rxn01834_c0: S Lactoylglutathione methylglyoxal lyase isomerizing | (R)-S-Lactoylglutathione <=> GSH + 2-Oxopropanal | cytosol_0 | 4.4.1.5 | kb|g.761.peg.2768 | -